Organism: Mus musculus (translated from human by orthology)
Modification: phosphorylation

Substrates and sites (the sources may list a subunit or partner of the modifying enzyme):
1. Acaca: Ser25 [KEA; PMID 15302935, 17081983, 2900140]; Ser63 [KEA; PMID 15302935, 17081983, 2900140]
2. Camk1: Thr177 [KEA; PMID 7641687, 8253780, 9822657]
3. [this protein]: Ser349 [PhosphoSite]
4. Cdk9: Thr186 [dbPTM; PMID 15965233, 17192257, 18483222, 18566585, 18691976, 18829461, 19369195, 20535204, 20851342, 21448926, 21779453]
5. Ep300: Ser89 [KEA; PMID 11020388, 12379484, 12590608, 15006641]

Enzyme: Camk1d
Protein name: Calcium/calmodulin-dependent protein kinase type 1D